Urea cycle in Alistipes provencensis DSM 102308
Subsystem of AGORA2 Alistipes provencensis DSM 102308, a genome-scale metabolic model of Alistipes provencensis DSM 102308, version 2.01. It holds 4 reactions and 6 genes.

- Acetyl-CoA + L-glutamate → N-acetyl-L-glutamate(2-) + CoA + H+ in the cytosol. N-acetylglutamate synthase (EC 2.3.1.1), encoded by BN5935_RS07570 or BN5935_RS01765 or BN5935_RS03725 or BN5935_RS00810.
- N(2)-acetyl-L-ornithine + H2O ⇌ Acetate + Ornithine in the cytosol. Acetylornithine deacetylase, reversible (EC 3.5.1.14, 3.5.1.16), encoded by BN5935_RS12205.
- 2-acetamido-5-oxopentanoate + NADP+ + phosphate ⇌ N-acetyl-L-gamma-glutamyl phosphate(3-) + H+ + NADPH in the cytosol. N-acetyl-g-glutamyl-phosphate reductase (EC 1.2.1.38), encoded by BN5935_RS05920.
- L-Glutamate 5-semialdehyde → 1-Pyrroline-5-carboxylate + H2O + H+ in the cytosol. L-Glutamate 5-Semialdehyde Dehydratase (Spontaneous), no gene assigned.